# RNA biosynthesis > RNA polymerase II-dependent transcription > pre-initiation complex > TATA box-binding protein (TBP) regulation > NC2 regulator complex

Organism: Chondrus crispus
Source: MapMan bin assignment (Mercator4 X4, Ensembl Plants 39)

RNA biosynthesis > RNA polymerase II-dependent transcription > pre-initiation complex > TATA box-binding protein (TBP) regulation > NC2 regulator complex > alpha component (1):
CHC_T00006330001

Identifier: 15.3.2.7.1
Parent bin: RNA biosynthesis > RNA polymerase II-dependent transcription > pre-initiation complex > TATA box-binding protein (TBP) regulation
Child terms with annotated genes: RNA biosynthesis > RNA polymerase II-dependent transcription > pre-initiation complex > TATA box-binding protein (TBP) regulation > NC2 regulator complex > alpha component (1)
